# Bacterial invasion of epithelial cells - Ornithodoros turicata (relapsing fever tick)
KEGG pathway oti05100
Organism: Ornithodoros turicata (relapsing fever tick) (Eukaryotes > Animals > other Arthropods > Chelicerates)
Derived from the reference map by orthology, which does not show that the pathway is active here.
Only part of this genome's gene assignments is listed here.
Class: Human Diseases > Infectious disease: bacterial

Interactions and regulation (reference wiring, genes placed by orthology)
  arm is linked to alpha-Cat (relation type not given).
  mys activates Ilk.
  Ilk phosphorylates Pax.
  Crk activates mbc.
  mbc activates 135367396 [RAC1].
  Ced-12 activates mbc.

Genes
  135369691: phosphatidylinositol-4,5-bisphosphate 3-kinase catalytic subunit alpha/beta/delta [K00922; EC 2.7.1.153]
  135375132: dynamin-1-like isoform X1 [K01528; EC 3.6.5.5]
  arm (135377586): catenin beta 1 [K02105]
  135367396: ras-related protein ced-10-like [K04392]
  Crk (135390868): C-crk adapter molecule crk [K04438]
  Chc (135370619): clathrin heavy chain [K04646]
  Cbl (135385775): E3 ubiquitin-protein ligase CBL [K04707; EC 2.3.2.27]
  alpha-Cat (135377325): catenin alpha [K05691]
  Vinc (135390905): vinculin [K05700]
  Src64B (135398928): tyrosine-protein kinase Src [K05704; EC 2.7.10.2]
  mys (135366919): integrin beta 1 [K05719]
  Arpc5 (135368287): actin related protein 2/3 complex, subunit 5 [K05754]
  Arpc4 (135400226): actin related protein 2/3 complex, subunit 4 [K05755]
  135370524: actin related protein 2/3 complex, subunit 3 [K05756]
  Arpc1 (135391830): actin related protein 2/3 complex, subunit 1A/1B [K05757]
  Arpc2 (135366993): actin related protein 2/3 complex, subunit 2 [K05758]
  Pax (135371076): paxillin [K05760]
  Ilk (135394573): integrin-linked kinase [K06272; EC 2.7.11.1]
  Ced-12 (135396617): engulfment and cell motility protein 1 [K12366]
  mbc (135377558): dedicator of cytokinesis protein 1 [K13708]
  Septin2 (135395036): septin 6/8/11 [K16939]
  Septin1 (135369875): septin 2 [K16942]
  Arp2 (135397006): actin-related protein 2 [K17260]
  Arp3 (135377626): actin-related protein 3 [K18584]
